Fatty acid beta-oxidation in Thauera propionica

Class: Lipid metabolism. Proteins placed by automatic annotation (unreviewed entries).

Member: long-chain-acyl-CoA dehydrogenase (EC 1.3.8.8); medium-chain acyl-CoA dehydrogenase (EC 1.3.8.7). Genes: CGK74_02530 (A0A235F2V2)
  a long-chain 2,3-saturated fatty acyl-CoA + oxidized [electron-transfer flavoprotein] + H(+) = a long-chain (2E)-enoyl-CoA + reduced [electron-transfer flavoprotein] [RHEA:17721]
  a medium-chain 2,3-saturated fatty acyl-CoA + oxidized [electron-transfer flavoprotein] + H(+) = a medium-chain (2E)-enoyl-CoA + reduced [electron-transfer flavoprotein] [RHEA:14477]
Member: 3-hydroxyacyl-CoA dehydrogenase (EC 1.1.1.35). Genes: CGK74_02505 (A0A235F1F2), CGK74_02520 (A0A235F2K0)
  a (3S)-3-hydroxyacyl-CoA + NAD(+) = a 3-oxoacyl-CoA + NADH + H(+) [RHEA:22432]
